Glycine biosynthesis in Algimonas arctica

Class: Amino-acid biosynthesis. Proteins placed by automatic annotation (unreviewed entries).

Sub-pathway: glycine from L-serine
Step 1 of 1: glycine hydroxymethyltransferase (EC 2.1.2.1). Genes: glyA (GCM10009069_03790, A0A8J3CL87)
  (6R)-5,10-methylene-5,6,7,8-tetrahydrofolate + glycine + H2O = (6S)-5,6,7,8-tetrahydrofolate + L-serine [RHEA:15481]
